Organism: Dickeya chrysanthemi Ech1591. Proteins placed by automatic annotation (unreviewed entries).

Sub-pathway: S-methyl-5-thio-alpha-D-ribose 1-phosphate from S-methyl-5'-thioadenosine (hydrolase route)
Step 1 of 2: adenosylhomocysteine nucleosidase (EC 3.2.2.9); methylthioadenosine nucleosidase (EC 3.2.2.16). Genes: mtnN (Dd1591_1040, C6CNJ1)
  S-methyl-5'-thioadenosine + H2O = 5-(methylsulfanyl)-D-ribose + adenine [RHEA:13617]
  5'-deoxyadenosine + H2O = 5-deoxy-D-ribose + adenine [RHEA:29859]
  S-adenosyl-L-homocysteine + H2O = S-(5-deoxy-D-ribos-5-yl)-L-homocysteine + adenine [RHEA:17805]
Step 2 of 2: S-methyl-5-thioribose kinase (EC 2.7.1.100). Genes: mtnK (Dd1591_0889, C6CLY3)
  5-(methylsulfanyl)-D-ribose + ATP = 5-(methylsulfanyl)-alpha-D-ribose 1-phosphate + ADP + H(+) [RHEA:22312]

Sub-pathway: L-methionine from S-methyl-5-thio-alpha-D-ribose 1-phosphate
Step 1 of 6: S-methyl-5-thioribose-1-phosphate isomerase (EC 5.3.1.23). Genes: mtnA (Dd1591_0888, C6CLY2)
  5-(methylsulfanyl)-alpha-D-ribose 1-phosphate = 5-(methylsulfanyl)-D-ribulose 1-phosphate [RHEA:19989]
  5-deoxy-alpha-D-ribose 1-phosphate = 5-deoxy-D-ribulose 1-phosphate [RHEA:61296]
Step 2 of 6: methylthioribulose 1-phosphate dehydratase (EC 4.2.1.109). Genes: mtnB (Dd1591_0885, C6CLX9)
  5-(methylsulfanyl)-D-ribulose 1-phosphate = 5-methylsulfanyl-2,3-dioxopentyl phosphate + H2O [RHEA:15549]
Step 3 of 6: acireductone synthase (EC 3.1.3.77). Genes: mtnC (Dd1591_0886, C6CLY0)
  5-methylsulfanyl-2,3-dioxopentyl phosphate + H2O = 1,2-dihydroxy-5-(methylsulfanyl)pent-1-en-3-one + phosphate [RHEA:21700]
Step 5 of 6: acireductone dioxygenase (Ni(2+)-requiring) (EC 1.13.11.53); acireductone dioxygenase (Fe(2+)-requiring) (EC 1.13.11.54). Genes: mtnD (Dd1591_0887, C6CLY1)
  1,2-dihydroxy-5-(methylsulfanyl)pent-1-en-3-one + O2 = 3-(methylsulfanyl)propanoate + CO + formate + 2 H(+) [RHEA:14161]
  1,2-dihydroxy-5-(methylsulfanyl)pent-1-en-3-one + O2 = 4-methylsulfanyl-2-oxobutanoate + formate + 2 H(+) [RHEA:24504]

Pathway: L-methionine biosynthesis via salvage pathway (amino-acid biosynthesis) in Dickeya chrysanthemi Ech1591.
